# Cell cycle organisation > mitosis and meiosis > chromatin condensation > condensin I/II complex

Organism: Musa acuminata
Source: MapMan bin assignment (PLAZA 5.0)

Cell cycle organisation > mitosis and meiosis > chromatin condensation > condensin I/II complex > component CAP-C/SMC4 (1):
Ma06_g32650

Cell cycle organisation > mitosis and meiosis > chromatin condensation > condensin I/II complex > component CAP-E2/SMC2 (1):
Ma11_g01410

Identifier: 13.3.1.1
Parent bin: Cell cycle organisation > mitosis and meiosis > chromatin condensation
Child terms with annotated genes: Cell cycle organisation > mitosis and meiosis > chromatin condensation > condensin I/II complex > component CAP-C/SMC4 (1); Cell cycle organisation > mitosis and meiosis > chromatin condensation > condensin I/II complex > component CAP-E2/SMC2 (1)
